parkeol biosynthesis

Organism: Oryza barthii
Source: ObarthiiCyc enzyme list, placed on PMN pathways by enzyme name (computationally predicted pathway/genome database)

Identifier: PWY-8027
Pathway class: Sterol Biosynthesis
Linked pathways: (3S)-2,3-epoxy-2,3-dihydrosqualene -> epoxysqualene biosynthesis
Expected taxonomic range: Holothuroidea; Viridiplantae; Planctomycetes
Expected taxonomic range: Viridiplantae; Planctomycetota
References: PMID 21526825, 17393211, 14660793

Summary (from the reference record of this pathway):
Oxidosqualene cyclases (OSCs) are among the most conserved sterol bosynthetic enzymes at the sequence level, and homologues have been detected in all species capable of sterol synthesis. There are two main types of sterols-producing OSCs based on the end product of the cyclization: EC 5.4.99.7, lanosterol synthase, which is found in animals, fungi, choanozoa, trypanosomatids, dinoflagellates, and some bacteria such as Methylococcus capsulatus; and EC 5.4.99.8, cycloartenol synthase, which is found in higher plants, red and green algae, amoebozoa, diatoms, euglenids, heterolobosea and some bacteria such as Stigmatella aurantiaca (see cycloartenol biosynthesis) [PMID 12519197, 24596261]. A rare third type is EC 5.4.99.47, parkeol synthase [PMID 21526825]. Parkeol is rare lanosterol isomer. It has been detected in several plant species such as the shea tree Vitellaria paradoxa and olives (Olea europaea) [PMID 17393211]. Parkeol has also been detected in sea cucumbers, and is produced by dome bacteria such as Gemmata obscuriglobus [PMID 14660793]. While parkeol has not been detected in rice, a recombinant rice enzyme expressed in yeast was found to catalyze the formation of parkeol with no side products [PMID 21526825].

Steps:
1. (3S)-2,3-epoxy-2,3-dihydrosqualene => parkeol (EC 5.4.99.47; RXN-12842)
   enzyme: parkeol synthase, encoded by OBART11G05470

Genes (1): OBART11G05470
